Tetrahydrofolate interconversion in Mycobacterium shigaense

Class: One-carbon metabolism. Proteins placed by automatic annotation (unreviewed entries).

Member: glycine hydroxymethyltransferase (EC 2.1.2.1). Genes: glyA (MSG_03934, A0A1Z4EM59)
  (6R)-5,10-methylene-5,6,7,8-tetrahydrofolate + glycine + H2O = (6S)-5,6,7,8-tetrahydrofolate + L-serine [RHEA:15481]
Member: methenyltetrahydrofolate cyclohydrolase (EC 3.5.4.9); methylenetetrahydrofolate dehydrogenase (NADP(+)) (EC 1.5.1.5). Genes: folD (MSG_01077, A0A1Z4EE32)
  (6R)-5,10-methenyltetrahydrofolate + H2O = (6R)-10-formyltetrahydrofolate + H(+) [RHEA:23700]
  (6R)-5,10-methylene-5,6,7,8-tetrahydrofolate + NADP(+) = (6R)-5,10-methenyltetrahydrofolate + NADPH [RHEA:22812]
